Organism: Phreatobacter stygius. Proteins placed by automatic annotation (unreviewed entries).

Sub-pathway: glycolate from 2-phosphoglycolate
Step 1 of 1: phosphoglycolate phosphatase (EC 3.1.3.18). Genes: E8M01_22305 (A0A4D7B8H1)
  2-phosphoglycolate + H2O = glycolate + phosphate [RHEA:14369]

Pathway: glycolate biosynthesis (organic acid metabolism) in Phreatobacter stygius.
